One carbon pool by folate - Hymenobacter taeanensis
KEGG pathway hts00670
Organism: Hymenobacter taeanensis (Prokaryotes > Bacteria > Bacteroidota > Hymenobacter)
Derived from the reference map by orthology, which does not show that the pathway is active here.
Class: Metabolism > Metabolism of cofactors and vitamins

Methionine degradation (module M00035, partly present):
Step 1: L-Methionine => S-Adenosyl-L-methionine. Orthophosphate + Diphosphate + S-Adenosyl-L-methionine <=> ATP + L-Methionine + H2O (R00177, EC 2.5.1.6). Catalysed by S-adenosylmethionine synthetase: HMJ29_04425.
Step 2: S-Adenosyl-L-methionine => S-Adenosyl-L-homocysteine. Reaction R04858. No gene is listed for this step.
Step 3: S-Adenosyl-L-homocysteine => L-Homocysteine. S-Adenosyl-L-homocysteine + H2O <=> Adenosine + L-Homocysteine (R00192, EC 3.13.2.1). Catalysed by adenosylhomocysteinase: HMJ29_04180.
Step 4: L-Serine + L-Homocysteine => L-Cystathionine. L-Serine + L-Homocysteine <=> L-Cystathionine + H2O (R01290, EC 4.2.1.22). Catalysed by cystathionine beta-synthase: HMJ29_10765.

C1-unit interconversion, prokaryotes (module M00140, partly present):
Step 1: Tetrahydrofolate <=> 5,10-Methylenetetrahydrofolate. 5,10-Methylenetetrahydrofolate + Glycine + H2O <=> Tetrahydrofolate + L-Serine (R00945, EC 2.1.2.1). Catalysed by glycine hydroxymethyltransferase: HMJ29_07300.
Step 2: 5,10-Methylenetetrahydrofolate <=> 5,10-Methenyltetrahydrofolate. 5,10-Methylenetetrahydrofolate + NADP+ <=> 5,10-Methenyltetrahydrofolate + NADPH (R01220, EC 1.5.1.5). Catalysed by methylenetetrahydrofolate dehydrogenase (NADP+) / methenyltetrahydrofolate cyclohydrolase: HMJ29_17120.
Step 3: 5,10-Methenyltetrahydrofolate <=> 10-Formyltetrahydrofolate. 5,10-Methenyltetrahydrofolate + H2O <=> 10-Formyltetrahydrofolate + H+ (R01655, EC 3.5.4.9). Catalysed by methylenetetrahydrofolate dehydrogenase (NADP+) / methenyltetrahydrofolate cyclohydrolase: HMJ29_17120.
Step 4: 10-Formyltetrahydrofolate <=> Tetrahydrofolate. Reaction R00943. No gene is listed for this step.

Further reactions:
5-Methyltetrahydrofolate <=> Tetrahydrofolate. 5-Methyltetrahydrofolate + L-Homocysteine <=> Tetrahydrofolate + L-Methionine (R00946, EC 2.1.1.13). Catalysed by 5-methyltetrahydrofolate--homocysteine methyltransferase: metH (HMJ29_06265).
Tetrahydrofolate <=> 5,10-Methylenetetrahydrofolate. [Protein]-S8-aminomethyldihydrolipoyllysine + Tetrahydrofolate <=> Dihydrolipoylprotein + 5,10-Methylenetetrahydrofolate + Ammonia (R04125, EC 2.1.2.10). Catalysed by glycine cleavage system T protein (aminomethyltransferase): gcvT (HMJ29_02075).
5,10-Methylenetetrahydrofolate <=> Dihydrofolate. dUMP + 5,10-Methylenetetrahydrofolate <=> Dihydrofolate + dTMP (R02101, EC 2.1.1.45). Catalysed by thymidylate synthase: HMJ29_17970.
Dihydrofolate <=> Tetrahydrofolate. Tetrahydrofolate + NAD+ <=> Dihydrofolate + NADH + H+ (R00936, EC 1.5.1.3). Catalysed by dihydrofolate reductase: HMJ29_20255.
Dihydrofolate <=> Tetrahydrofolate. Tetrahydrofolate + NADP+ <=> Dihydrofolate + NADPH + H+ (R00939, EC 1.5.1.3). Catalysed by dihydrofolate reductase: HMJ29_20255.
5,10-Methylenetetrahydrofolate => 5-Methyltetrahydrofolate. 5-Methyltetrahydrofolate + NAD+ <=> 5,10-Methylenetetrahydrofolate + NADH + H+ (R07168, EC 1.5.1.54). Catalysed by methylenetetrahydrofolate reductase (NADH): metF (HMJ29_06275).
5,10-Methenyltetrahydrofolate => Folinic acid. Folinic acid <=> 5,10-Methenyltetrahydrofolate + H2O (R02300, EC 2.1.2.10). Catalysed by glycine cleavage system T protein (aminomethyltransferase): gcvT.
Folinic acid => 5,10-Methenyltetrahydrofolate. ATP + Folinic acid + H+ <=> ADP + Orthophosphate + 5,10-Methenyltetrahydrofolate (R02301, EC 6.3.3.2). Catalysed by 5-formyltetrahydrofolate cyclo-ligase: HMJ29_05860.
5,10-Methenyltetrahydrofolate => Tetrahydrofolate. 5'-Phosphoribosylglycinamide + 5,10-Methenyltetrahydrofolate + H2O <=> 5'-Phosphoribosyl-N-formylglycinamide + Tetrahydrofolate (R04326, EC 2.1.2.2). Catalysed by phosphoribosylglycinamide formyltransferase 1: purN (HMJ29_05210).
10-Formyltetrahydrofolate <=> Tetrahydrofolate. 10-Formyltetrahydrofolate + 5'-Phosphoribosylglycinamide <=> Tetrahydrofolate + 5'-Phosphoribosyl-N-formylglycinamide (R04325, EC 2.1.2.2). Catalysed by phosphoribosylglycinamide formyltransferase 1: purN.
10-Formyltetrahydrofolate <=> Tetrahydrofolate. 10-Formyltetrahydrofolate + 1-(5'-Phosphoribosyl)-5-amino-4-imidazolecarboxamide <=> Tetrahydrofolate + 1-(5'-Phosphoribosyl)-5-formamido-4-imidazolecarboxamide (R04560, EC 2.1.2.3). Catalysed by phosphoribosylaminoimidazolecarboxamide formyltransferase / IMP cyclohydrolase: purH (HMJ29_10030).
Folate => Tetrahydrofolate. Tetrahydrofolate + 2 NAD+ <=> Folate + 2 NADH + 2 H+ (R00937, EC 1.5.1.3). Catalysed by dihydrofolate reductase: HMJ29_20255.
Folate => Tetrahydrofolate. Tetrahydrofolate + 2 NADP+ <=> Folate + 2 NADPH + 2 H+ (R00940, EC 1.5.1.3). Catalysed by dihydrofolate reductase: HMJ29_20255.
Folate <=> Dihydrofolate. Dihydrofolate + NAD+ <=> Folate + NADH + H+ (R02235, EC 1.5.1.3). Catalysed by dihydrofolate reductase: HMJ29_20255.
Folate <=> Dihydrofolate. Dihydrofolate + NADP+ <=> Folate + NADPH + H+ (R02236, EC 1.5.1.3). Catalysed by dihydrofolate reductase: HMJ29_20255.

Other genes on the map:
gcvP (HMJ29_05605): aminomethyl-transferring glycine dehydrogenase [K00281; EC 1.4.4.2]
lpdA (HMJ29_05510): dihydrolipoyl dehydrogenase [K00382; EC 1.8.1.4]
lpdA (HMJ29_12690): dihydrolipoyl dehydrogenase [K00382; EC 1.8.1.4]
gcvH (HMJ29_04765): glycine cleavage system protein GcvH [K02437]

Modules complete in this genome:
Tetrahydrofolate biosynthesis, GTP => THF (M00126)
Glycine cleavage system (M00621)
